Isopentenyl diphosphate biosynthesis via DXP pathway in Escherichia fergusonii ATCC 35469

Class: Isoprenoid biosynthesis. Proteins placed by automatic annotation (unreviewed entries).

Sub-pathway: isopentenyl diphosphate from 1-deoxy-D-xylulose 5-phosphate
Step 1 of 6: 1-deoxy-D-xylulose-5-phosphate reductoisomerase (EC 1.1.1.267). Genes: dxr (EFER_0195, B7LW58)
  2-C-methyl-D-erythritol 4-phosphate + NADP(+) = 1-deoxy-D-xylulose 5-phosphate + NADPH + H(+) [RHEA:13717]
